Polyunsaturated fatty acid biosynthesis in Gossypium darwinii

Class: Lipid metabolism. Proteins placed by automatic annotation (unreviewed entries).

Other members. Genes: ES288_D13G263200v1 (A0A5D2A619), ES288_D11G388900v1 (A0A5D2ATZ3), ES288_D10G305900v1 (A0A5D2B543), ES288_D09G115700v1 (A0A5D2BBN3), ES288_D07G122000v1 (A0A5D2BYE2), ES288_D04G161700v1 (A0A5D2D1L8), ES288_D01G163000v1 (A0A5D2DQD6), ES288_D01G163100v1 (A0A5D2DR52), ES288_D01G273500v1 (A0A5D2DUU3), ES288_A13G071400v1 (A0A5D2DX40), ES288_A11G375500v1 (A0A5D2EUR1), ES288_A10G293500v1 (A0A5D2F561), ES288_A09G113100v1 (A0A5D2F7M8), ES288_A07G121700v1 (A0A5D2FWL3), ES288_A04G125800v1 (A0A5D2GX32), ES288_A01G154500v1 (A0A5D2HLL7), ES288_A01G154600v1 (A0A5D2HLM0), ES288_A01G259300v1 (A0A5D2HSP2)
